# Biotin metabolism - Neorhizobium galegae bv. officinalis bv. officinalis HAMBI 1141
KEGG pathway ngl00780
Organism: Neorhizobium galegae bv. officinalis bv. officinalis HAMBI 1141 (Prokaryotes > Bacteria > Alphaproteobacteria > Neorhizobium)
Projected from a reference pathway through KEGG orthologs, so not all of it need apply to this organism.
Class: Metabolism > Metabolism of cofactors and vitamins

## Pimeloyl-ACP biosynthesis, BioC-BioH pathway, malonyl-ACP => pimeloyl-ACP (module M00572, partly present)
1) Malonyl-[acyl-carrier protein] => Malonyl-[acp] methyl ester. Reaction R09543. No gene is listed for this step.
2) Malonyl-[acp] methyl ester => 3-Ketoglutaryl-[acp] methyl ester. Malonyl-[acp] methyl ester + Malonyl-[acyl-carrier protein] <=> 3-Ketoglutaryl-[acp] methyl ester + CO2 + Acyl-carrier protein (R10115, EC 2.3.1.179, 2.3.1.41). Catalysed by 3-oxoacyl-[acyl-carrier-protein] synthase I: RG1141_CH41490; 3-oxoacyl-[acyl-carrier-protein] synthase II: RG1141_CH19410, RG1141_CH19420, RG1141_CH10240, RG1141_CH21910.
3) 3-Ketoglutaryl-[acp] methyl ester => 3-Hydroxyglutaryl-[acp] methyl ester. 3-Ketoglutaryl-[acp] methyl ester + NADPH + H+ <=> 3-Hydroxyglutaryl-[acp] methyl ester + NADP+ (R10116, EC 1.1.1.100). Catalysed by 3-oxoacyl-[acyl-carrier protein] reductase: RG1141_CH08980, RG1141_CH10220, RG1141_CH22330, RG1141_PA04600, RG1141_PA08430, RG1141_PA11920, RG1141_CH30880, RG1141_PB01200, RG1141_PA12250, RG1141_PA14160, RG1141_PA08000.
4) 3-Hydroxyglutaryl-[acp] methyl ester => Enoylglutaryl-[acp] methyl ester. 3-Hydroxyglutaryl-[acp] methyl ester <=> Enoylglutaryl-[acp] methyl ester + H2O (R10117, EC 4.2.1.59). Catalysed by 3-hydroxyacyl-[acyl-carrier-protein] dehydratase: fabZ (RG1141_CH15420), RG1141_CH19430.
5) Enoylglutaryl-[acp] methyl ester => Glutaryl-[acp] methyl ester. Enoylglutaryl-[acp] methyl ester + NADPH + H+ <=> Glutaryl-[acp] methyl ester + NADP+ (R10118, EC 1.3.1.10). Catalysed by enoyl-[acyl-carrier protein] reductase I: RG1141_CH05900, RG1141_CH41480.
6) Glutaryl-[acp] methyl ester => 3-Ketopimeloyl-[acp] methyl ester. Glutaryl-[acp] methyl ester + Malonyl-[acyl-carrier protein] <=> 3-Ketopimeloyl-[acp] methyl ester + CO2 + Acyl-carrier protein (R10119, EC 2.3.1.179, 2.3.1.41). Catalysed by 3-oxoacyl-[acyl-carrier-protein] synthase I: RG1141_CH41490; 3-oxoacyl-[acyl-carrier-protein] synthase II: RG1141_CH19410, RG1141_CH19420, RG1141_CH10240, RG1141_CH21910.
7) 3-Ketopimeloyl-[acp] methyl ester => 3-Hydroxypimeloyl-[acp] methyl ester. 3-Ketopimeloyl-[acp] methyl ester + NADPH + H+ <=> 3-Hydroxypimeloyl-[acp] methyl ester + NADP+ (R10120, EC 1.1.1.100). Catalysed by 3-oxoacyl-[acyl-carrier protein] reductase: RG1141_CH08980, RG1141_CH10220, RG1141_CH22330, RG1141_PA04600, RG1141_PA08430, RG1141_PA11920, RG1141_CH30880, RG1141_PB01200, RG1141_PA12250, RG1141_PA14160, RG1141_PA08000.
8) 3-Hydroxypimeloyl-[acp] methyl ester => Enoylpimeloyl-[acp] methyl ester. 3-Hydroxypimeloyl-[acp] methyl ester <=> Enoylpimeloyl-[acp] methyl ester + H2O (R10121, EC 4.2.1.59). Catalysed by 3-hydroxyacyl-[acyl-carrier-protein] dehydratase: fabZ, RG1141_CH19430.
9) Enoylpimeloyl-[acp] methyl ester => Pimeloyl-[acyl-carrier protein] methyl ester. Enoylpimeloyl-[acp] methyl ester + NADPH + H+ <=> Pimeloyl-[acyl-carrier protein] methyl ester + NADP+ (R10122, EC 1.3.1.10). Catalysed by enoyl-[acyl-carrier protein] reductase I: RG1141_CH05900, RG1141_CH41480.
10) Pimeloyl-[acyl-carrier protein] methyl ester => Pimeloyl-[acyl-carrier protein]. Reaction R09725. No gene is listed for this step.

## Further reactions
Pimeloyl-[acyl-carrier protein] => 8-Amino-7-oxononanoate. Pimeloyl-[acyl-carrier protein] + L-Alanine <=> 8-Amino-7-oxononanoate + Acyl-carrier protein + CO2 (R10124, EC 2.3.1.47). Catalysed by 8-amino-7-oxononanoate synthase: RG1141_PA08290, RG1141_PB01050.
Pimeloyl-CoA => 8-Amino-7-oxononanoate. Pimeloyl-CoA + L-Alanine <=> 8-Amino-7-oxononanoate + CoA + CO2 (R03210, EC 2.3.1.47). Catalysed by 8-amino-7-oxononanoate synthase: RG1141_PA08290, RG1141_PB01050.
Biotin => Biotinyl-5'-AMP. ATP + Biotin <=> Diphosphate + Biotinyl-5'-AMP (R01074, EC 6.3.4.15). Catalysed by BirA family transcriptional regulator, biotin operon repressor / biotin---[acetyl-CoA-carboxylase] ligase: RG1141_CH11940.
Biotinyl-5'-AMP => Holo-[carboxylase]. Biotinyl-5'-AMP + Apo-[carboxylase] <=> AMP + Holo-[carboxylase] (R05145, EC 6.3.4.15). Catalysed by BirA family transcriptional regulator, biotin operon repressor / biotin---[acetyl-CoA-carboxylase] ligase: RG1141_CH11940.
Biotin sulfoxide => Biotin. Biotin sulfoxide + NADPH + H+ <=> Biotin + NADP+ + H2O (R10127, EC 1.-.-.-). Catalysed by biotin/methionine sulfoxide reductase: bISC (RG1141_PA06610), bISC (RG1141_PA11900).
